Path2Models BMID000000141058: Lysine biosynthesis
Organism: Burkholderia glumae (strain BGR1)
18 reactions and 44 genes.
The model assigns no subsystems; reactions are grouped by the KEGG pathway of their KEGG reaction, so a group may be only a fragment of its pathway. Arrows are two-way because the pipeline did not curate directions.

1. ATP:L-aspartate 4-phosphotransferase, EC 2.7.2.4
   ATP + L-aspartate(1-) <=> 4-phosphonato-L-aspartic acid(2-) + ADP  (intracellular)
   Genes: bglu_1g23580 or MetaCyc_GJI5_2399_MONOMER
   KEGG R00480

2. L-Aspartate-4-semialdehyde:NADP+ oxidoreductase (phosphorylating), EC 1.2.1.11
   H(+) + 4-phosphonato-L-aspartic acid(2-) + NADPH <=> L-aspartate 4-semialdehyde + NADP(+) + phosphate  (intracellular)
   Genes: bglu_2g08380 or MetaCyc_GJI5_4337_MONOMER
   KEGG R02291

3. L-Homoserine:NAD+ oxidoreductase, EC 1.1.1.3
   H(+) + NADH(2-) + L-aspartate 4-semialdehyde <=> L-homoserine zwitterion + NAD(+)  (intracellular)
   Genes: bglu_1g14150 or bglu_2g03030
   KEGG R01773

4. L-homoserine:NADP+ oxidoreductase, EC 1.1.1.3
   H(+) + L-aspartate 4-semialdehyde + NADPH <=> L-homoserine zwitterion + NADP(+)  (intracellular)
   Genes: bglu_1g14150 or bglu_2g03030 or MetaCyc_GJI5_3795_MONOMER or MetaCyc_GJI5_1451_MONOMER
   KEGG R01775

5. 2,3,4,5-Tetrahydrodipicolinate:NADP+ oxidoreductase, EC 1.3.1.26
   H(+) + NADPH + (S)-2,3-dihydrodipicolinate <=> (S)-2,3,4,5-tetrahydrodipicolinate(2-) + NADP(+)  (intracellular)
   Genes: bglu_1g05430
   KEGG R04199

6. 2,3,4,5-Tetrahydrodipicolinate:NAD+ oxidoreductase, EC 1.3.1.26
   H(+) + NADH(2-) + (S)-2,3-dihydrodipicolinate <=> (S)-2,3,4,5-tetrahydrodipicolinate(2-) + NAD(+)  (intracellular)
   Genes: bglu_1g05430
   KEGG R04198

7. Succinyl-CoA:2,3,4,5-tetrahydropyridine-2,6-dicarboxylate N-succinyltransferase, EC 2.3.1.117
   H2O + (S)-2,3,4,5-tetrahydrodipicolinate(2-) + succinyl-CoA(5-) <=> CoA + L-2-succinylamino-6-oxoheptanedioate(3-)  (intracellular)
   Genes: bglu_1g12600
   KEGG R04365

8. N-Succinyl-L-2,6-diaminoheptanedioate:2-oxoglutarate amino-transferase, EC 2.6.1.17
   L-2-succinylamino-6-oxoheptanedioate(3-) + L-glutamate <=> N-(3-carboxylatopropionyl)-LL-2,6-diaminopimelate(2-) + 2-oxoglutarate  (intracellular)
   Genes: bglu_1g10100 or bglu_1g12610 or bglu_1g28590 or MetaCyc_GJI5_1037_MONOMER or MetaCyc_GJI5_1298_MONOMER
   KEGG R04475

9. L-2-aminoadipate:2-oxoglutarate aminotransferase, EC 2.6.1.39
   2-oxoglutarate + L-2-aminoadipate <=> 2-oxoadipate(2-) + L-glutamate  (intracellular)
   Genes: bglu_1g26860
   KEGG R01939

10. acetyl-CoA:2-oxoglutarate C-acetyltransferase (thioester-hydrolysing, carboxymethyl forming), EC 2.3.3.14, 4.1.3.21
   H2O + 2-oxoglutarate + acetyl-CoA(4-) <=> H(+) + (2R)-homocitrate + CoA  (intracellular)
   Genes: MetaCyc_GJI5_5445_MONOMER
   KEGG R00271

11. 2-Hydroxybutane-1,2,4-tricarboxylate hydro-lyase, EC 4.2.1.114, 4.2.1.36, 4.2.1.79
   H2O + but-1-ene-1,2,4-tricarboxylate <=> (2R)-homocitrate  (intracellular)
   Genes: bglu_2g08170 or bglu_2g21690
   KEGG R03444

12. N-Succinyl-LL-2,6-diaminoheptanedioate amidohydrolase, EC 3.5.1.18
   succinate(2-) + (2S,6S)-2,6-diaminopimelic acid dizwitterion <=> N-(3-carboxylatopropionyl)-LL-2,6-diaminopimelate(2-) + H2O  (intracellular)
   Genes: bglu_1g12580 or MetaCyc_GJI5_1295_MONOMER
   KEGG R02734

13. R04336, EC 3.5.99.-
   H(+) + H2O + (S)-2,3,4,5-tetrahydrodipicolinate(2-) <=> (S)-2-amino-6-oxopimelate  (intracellular)
   KEGG R04336

14. L-aspartate-4-semialdehyde hydro-lyase [adding pyruvate and cyclizing; (2S,4S)-4-hydroxy-2,3,4,5-tetrahydrodipicolinate-forming], EC 4.3.3.-, 4.3.3.7
   pyruvate + L-aspartate 4-semialdehyde <=> H(+) + H2O + (4S)-4-hydroxy-2,3,4,5-tetrahydro-(2S)-dipicolinate  (intracellular)
   Genes: bglu_1g10630 or bglu_1g21800 or bglu_1g24390 or bglu_2g02840 or bglu_2g08880 or bglu_2g15130 or bglu_2g15200 or MetaCyc_GJI5_3776_MONOMER or MetaCyc_GJI5_4388_MONOMER or MetaCyc_GJI5_5014_MONOMER or MetaCyc_GJI5_5021_MONOMER or MetaCyc_GJI5_1090_MONOMER or MetaCyc_GJI5_1820_MONOMER or MetaCyc_GJI5_2221_MONOMER or MetaCyc_GJI5_2480_MONOMER
   KEGG R10147

15. UDP-N-acetylmuramoyl-L-alanyl-D-glutamyl-meso-2,6-diaminoheptanedioate:D-alanyl-D-alanine ligase(ADP-forming), EC 6.3.2.10, 6.3.2.15
   H(+) + UDP-N-acetylmuramoyl-L-alanyl-D-glutamyl-6-carboxy-L-lysyl-D-alanyl-D-alanine + ADP + phosphate <=> UDP-N-acetylmuramoyl-L-alanyl-D-gamma-glutamyl-meso-2,6-diaminoheptanedioate(4-) + ATP + D-alanyl-D-alanine  (intracellular)
   Genes: bglu_1g04580 or MetaCyc_GJI5_474_MONOMER
   KEGG R04617

16. UDP-N-acetylmuramoyl-L-alanyl-D-glutamate:(L)-meso-2,6-diaminoheptanedioate gamma-ligase (ADP-forming), EC 6.3.2.13
   H(+) + UDP-N-acetylmuramoyl-L-alanyl-D-gamma-glutamyl-meso-2,6-diaminoheptanedioate(4-) + ADP + phosphate <=> ATP + meso-2,6-diaminopimelic acid dizwitterion + UDP-N-acetylmuramoyl-L-alanyl-D-glutamate(4-)  (intracellular)
   Genes: bglu_1g04570 or MetaCyc_GJI5_473_MONOMER
   KEGG R02788

17. LL-2,6-Diaminoheptanedioate 2-epimerase, EC 5.1.1.7
   (2S,6S)-2,6-diaminopimelic acid dizwitterion <=> meso-2,6-diaminopimelic acid dizwitterion  (intracellular)
   Genes: bglu_1g33700 or MetaCyc_GJI5_3421_MONOMER
   KEGG R02735

18. meso-2,6-diaminoheptanedioate carboxy-lyase (L-lysine-forming), EC 4.1.1.20
   H(+) + meso-2,6-diaminopimelic acid dizwitterion <=> CO(2) + L-lysinium(1+)  (intracellular)
   Genes: bglu_1g02950 or MetaCyc_GJI5_306_MONOMER
   KEGG R00451